Nucleotide Salvage Pathway in Devosia insulae DS 56
Subsystem of EMBL GEMs Devosia insulae DS 56, a genome-scale metabolic model of Devosia insulae DS 56. It holds 106 reactions and 68 genes.
The model file names no subsystems; reactions are grouped by the subsystem or pathway that their identifiers have in BiGG, VMH, KEGG or MetaCyc, so a group may be only a fragment of its pathway.

reaction | equation | compartment | EC | gene rule | PMID
2',3'-cyclic-nucleotide phosphodiesterase (UMP) (periplasm) | 2',3'-Cyclic UMP + H2O → 3'-UMP + H+ | periplasm | 3.1.4.16 | WP_069910391.1 | -
3'-nucleotidase (UMP) (periplasm) | 3'-UMP + H2O → Phosphate + Uridine | periplasm | 3.1.3.6 | WP_069910391.1 | -
2',3'-cyclic-nucleotide phosphodiesterase (CMP) (periplasm) | 2',3'-Cyclic CMP + H2O → 3'-cmp + H+ | periplasm | 3.1.4.16 | WP_069910391.1 | -
3'-nucleotidase (CMP) (periplasm) | 3'-cmp + H2O → Cytidine + Phosphate | periplasm | 3.1.3.6 | WP_069910391.1 | -
2',3'-cyclic-nucleotide phosphodiesterase (AMP) (periplasm) | 2',3'-Cyclic AMP + H2O → 3'-AMP + H+ | periplasm | 3.1.4.16 | WP_069910391.1 | -
3'-nucleotidase (AMP) (periplasm) | 3'-AMP + H2O → Adenosine + Phosphate | periplasm | 3.1.3.6 | WP_069910391.1 | -
2',3'-cyclic-nucleotide phosphodiesterase (GMP) (periplasm) | 2',3'-Cyclic GMP + H2O → 3'-GMP + H+ | periplasm | 3.1.4.16 | WP_069910391.1 | -
3'-nucleotidase (GMP) (periplasm) | 3'-GMP + H2O → Guanosine + Phosphate | periplasm | 3.1.3.6 | WP_069910391.1 | -
Adenylate kinase | AMP + ATP ⇌ 2 ADP | cytosol | 2.7.4.3 | WP_069911338.1 | -
Adentylate kinase (GTP) | AMP + GTP ⇌ ADP + GDP | cytosol | 2.7.4.4 | WP_069911338.1 or WP_082528145.1 | -
Adenylate cyclase | ATP → CAMP + Diphosphate | cytosol | 4.6.1.1 | WP_069908802.1 or WP_084645426.1 | -
3',5'-cyclic-nucleotide phosphodiesterase | CAMP + H2O → AMP + H+ | cytosol | 3.1.4.53 | WP_069907951.1 or WP_069909235.1 | -
AMP nucleosidase | AMP + H2O → Adenine + Alpha-D-Ribose 5-phosphate | cytosol | 3.2.2.4 | WP_069912151.1 | -
Adenine deaminase | Adenine + H+ + H2O → Hypoxanthine + Ammonium | cytosol | 3.5.4.2 | WP_069908347.1 or WP_069908686.1 | -
Hypoxanthine dehydrogenase | H2O + Hypoxanthine + NAD+ → H+ + NADH + Xanthine | cytosol | 1.17.1.4 | WP_069907684.1 or WP_084645397.1 or (WP_069907753.1 and WP_069907754.1) | -
Purine-nucleoside phosphorylase (Xanthosine) | Phosphate + Xanthosine ⇌ Alpha-D-Ribose 1-phosphate + Xanthine | cytosol | 2.4.2.1 | WP_055875224.1 | -
Purine-nucleoside phosphorylase (Adenosine) | Adenosine + Phosphate ⇌ Adenine + Alpha-D-Ribose 1-phosphate | cytosol | 2.4.2.1 | WP_055875224.1 | -
Adenine phosphoribosyltransferase | Adenine + 5-Phospho-alpha-D-ribose 1-diphosphate → AMP + Diphosphate | cytosol | 2.4.2.8 | WP_069912334.1 | -
Purine-nucleoside phosphorylase (Deoxyadenosine) | Deoxyadenosine + Phosphate ⇌ 2-Deoxy-D-ribose 1-phosphate + Adenine | cytosol | 2.4.2.1 | WP_055875224.1 | -
Deoxyuridine phosphorylase | Deoxyuridine + Phosphate ⇌ 2-Deoxy-D-ribose 1-phosphate + Uracil | cytosol | 2.4.2.4 | WP_055875224.1 or WP_069909276.1 | -
Purine-nucleoside phosphorylase (Deoxyguanosine) | Deoxyguanosine + Phosphate ⇌ 2-Deoxy-D-ribose 1-phosphate + Guanine | cytosol | 2.4.2.4 | WP_055875224.1 | -
Purine-nucleoside phosphorylase (Deoxyinosine) | Deoxyinosine + Phosphate ⇌ 2-Deoxy-D-ribose 1-phosphate + Hypoxanthine | cytosol | 2.4.2.4 | WP_055875224.1 | -
Thymidine phosphorylase | Phosphate + Thymidine ⇌ 2-Deoxy-D-ribose 1-phosphate + Thymine | cytosol | 2.4.2.4 | WP_069909276.1 | -
Hypoxanthine phosphoribosyltransferase (Hypoxanthine) | Hypoxanthine + 5-Phospho-alpha-D-ribose 1-diphosphate → IMP + Diphosphate | cytosol | 2.4.2.8 | WP_069909985.1 or WP_069911881.1 | -
5'-nucleotidase (IMP) | H2O + IMP → Inosine + Phosphate | cytosol | 3.1.3.5 | WP_084646417.1 | -
Inosine hydrolase | H2O + Inosine → Hypoxanthine + D-Ribose | cytosol | 3.2.2.8 | WP_069907772.1 | -
Purine-nucleoside phosphorylase (Inosine) | Inosine + Phosphate ⇌ Hypoxanthine + Alpha-D-Ribose 1-phosphate | cytosol | 2.4.2.15 | WP_055875224.1 | -
Purine-nucleoside phosphorylase (Guanosine) | Guanosine + Phosphate ⇌ Guanine + Alpha-D-Ribose 1-phosphate | cytosol | 2.4.2.15 | WP_055875224.1 | -
Guanine deaminase | Guanine + H+ + H2O → Ammonium + Xanthine | cytosol | 3.5.4.3 | WP_069910807.1 or WP_069912698.1 | -
Xanthine dehydrogenase | H2O + NAD+ + Xanthine → H+ + NADH + Urate | cytosol | 1.17.1.4 | WP_069907684.1 or WP_084645397.1 or (WP_069907753.1 and WP_069907754.1) | -
Xanthine phosphoribosyltransferase | 5-Phospho-alpha-D-ribose 1-diphosphate + Xanthine → Diphosphate + Xanthosine 5'-phosphate | cytosol | 2.4.2.8 | WP_069909985.1 | -
5'-nucleotidase (XMP) | H2O + Xanthosine 5'-phosphate → Phosphate + Xanthosine | cytosol | 3.1.3.5 | WP_069910391.1 or WP_084646417.1 | -
Xanthosine hydrolase | H2O + Xanthosine → D-Ribose + Xanthine | cytosol | 3.2.2.1 | WP_069907772.1 | -
Guanine phosphoribosyltransferase | Guanine + 5-Phospho-alpha-D-ribose 1-diphosphate → GMP + Diphosphate | cytosol | 2.4.2.8 | WP_069909985.1 or WP_069911881.1 | -
Guanylate kinase (GMP:ATP) | ATP + GMP ⇌ ADP + GDP | cytosol | 2.7.4.8 | WP_082528145.1 | -
5'-nucleotidase (GMP) | GMP + H2O → Guanosine + Phosphate | cytosol | 3.1.3.5 | WP_069910391.1 or WP_084646417.1 | -
Pyrimidine-nucleoside phosphorylase (uracil) | Phosphate + Uridine ⇌ Alpha-D-Ribose 1-phosphate + Uracil | cytosol | 2.4.2.3 | WP_069910809.1 | -
Pyrimidine oxygenase | H+ + NADH + O2 + Uracil → NAD+ + Ureidoacrylate peracid | cytosol | - | WP_069908633.1 and WP_069911535.1 | -
Peroxyureidoacrylate hydrolase | H2O + Ureidoacrylate peracid → Carbamate + H+ + Peroxyaminoacrylate | cytosol | 3.5.1.110 | WP_069910067.1 | -
Carbamate deaminase | Carbamate + 2 H+ → CO2 + Ammonium | cytosol | 4.2.1.104 | none (spontaneous) | -
Peroxyaminoacrylate reductase | NADH + Peroxyaminoacrylate → 3-Aminoacrylate + H2O + NAD+ | cytosol | - | WP_069910759.1 | -
3-aminoacrylate hydrolase | 3-Aminoacrylate + H+ + H2O → Malonate semialdehyde + Ammonium | cytosol | 3.5.1.- | WP_069912027.1 | -
Uracil phosphoribosyltransferase | 5-Phospho-alpha-D-ribose 1-diphosphate + Uracil → Diphosphate + UMP | cytosol | 2.4.2.9 | WP_069909264.1 | -
5'-nucleotidase (UMP) | H2O + UMP → Phosphate + Uridine | cytosol | 3.1.3.5 | WP_069910391.1 or WP_069911995.1 or WP_084646417.1 | -
UMP kinase | ATP + UMP ⇌ ADP + UDP | cytosol | 2.7.4.4 | WP_055881581.1 or WP_069911245.1 | -
ATP amine hydrolysis (spontaneous) | ATP + H+ + H2O → ITP + Ammonium | cytosol | 3.5.4.18 | none (spontaneous) | -
Adentylate kinase (ITP) | AMP + ITP ⇌ ADP + IDP | cytosol | - | WP_069911338.1 | -
Nucleoside-triphosphatase (ITP) | H2O + ITP → H+ + IDP + Phosphate | cytosol | 3.6.1.5 | WP_069911658.1 | -
Nucleoside triphosphate pyrophosphorylase (itp) | H2O + ITP → H+ + IMP + Diphosphate | cytosol | 3.6.1.8 | WP_069908349.1 | -
Cytosine deaminase | Cytosine + H+ + H2O → Ammonium + Uracil | cytosol | 3.5.4.1 | WP_069908275.1 or WP_069911328.1 | -
Cytidylate kinase (CMP) | ATP + CMP ⇌ ADP + CDP | cytosol | 2.7.4.25 | WP_069911245.1 | -
Nucleoside-diphosphate kinase (ATP:CDP) | ATP + CDP ⇌ ADP + CTP | cytosol | 2.7.4.6 | WP_069909461.1 | -
Nucleoside-triphosphatase (CTP) | CTP + H2O → CDP + H+ + Phosphate | cytosol | 3.6.1.5 | WP_069911658.1 | -
Ribonucleoside-diphosphate reductase (CDP) | CDP + Reduced thioredoxin → DCDP + H2O + Oxidized thioredoxin | cytosol | 1.17.4.1 | WP_055876218.1 or WP_069908900.1 or (WP_069910941.1 and WP_069911973.1) | -
Cytidylate kinase (dCMP) | ATP + DCMP ⇌ ADP + DCDP | cytosol | 2.7.4.25 | WP_069911245.1 | -
Nucleoside-diphosphate kinase (ATP:dCDP) | ATP + DCDP ⇌ ADP + DCTP | cytosol | 2.7.4.6 | WP_069909461.1 | -
Nucleoside triphosphate pyrophosphorylase (dctp) | DCTP + H2O → DCMP + H+ + Diphosphate | cytosol | 3.6.1.65 | WP_069909349.1 or WP_069911311.1 or WP_084646130.1 | -
5'-nucleotidase (dCMP) | DCMP + H2O → Deoxycytidine + Phosphate | cytosol | 3.1.3.89 | WP_069910391.1 or WP_084646417.1 | -
Deoxycytidine deaminase | Deoxycytidine + H+ + H2O → Deoxyuridine + Ammonium | cytosol | 3.5.4.5 | WP_069910885.1 or WP_069911551.1 | -
Deoxyuridine kinase (ATP:Deoxyuridine) | ATP + Deoxyuridine → ADP + DUMP + H+ | cytosol | 2.7.1.21 | WP_069912223.1 | -
5'-nucleotidase (dUMP) | DUMP + H2O → Deoxyuridine + Phosphate | cytosol | 3.1.3.89 | WP_069910391.1 or WP_084646417.1 | -
Thymidylate synthase | DUMP + 5,10-Methylenetetrahydrofolate → 7,8-Dihydrofolate + DTMP | cytosol | 2.1.1.45 | WP_069911730.1 | -
DTMP kinase | ATP + DTMP ⇌ ADP + DTDP | cytosol | 2.7.4.9 | WP_069911302.1 | -
Nucleoside-diphosphate kinase (ATP:dTDP) | ATP + DTDP ⇌ ADP + DTTP | cytosol | 2.7.4.6 | WP_069909461.1 | -
Nucleoside triphosphate pyrophosphorylase (dttp) | DTTP + H2O → DTMP + H+ + Diphosphate | cytosol | 3.6.1.19 | WP_069911311.1 | -
5'-nucleotidase (dTMP) | DTMP + H2O → Phosphate + Thymidine | cytosol | 3.1.3.89 | WP_069910391.1 or WP_084646417.1 | -
Thymidine kinase (ATP:thymidine) | ATP + Thymidine → ADP + DTMP + H+ | cytosol | 2.7.1.21 | WP_069912223.1 | -
Uridylate kinase (dUMP) | ATP + DUMP ⇌ ADP + DUDP | cytosol | 2.7.4.9 | WP_055881581.1 or WP_069911245.1 | -
Nucleoside-diphosphate kinase (ATP:dUDP) | ATP + DUDP ⇌ ADP + DUTP | cytosol | 2.7.4.6 | WP_069909461.1 | -
DUTP diphosphatase | DUTP + H2O → DUMP + H+ + Diphosphate | cytosol | 3.6.1.23 | WP_069911559.1 | -
Nucleoside triphosphate pyrophosphorylase (ctp) | CTP + H2O → CMP + H+ + Diphosphate | cytosol | 3.6.1.8 | WP_069909349.1 or WP_069911311.1 or WP_084646130.1 | -
Diguanylate cyclase | 2 GTP → 2 Diphosphate + Cyclic diguanosine monophosphate | cytosol | - | WP_069908425.1 or WP_069909200.1 or WP_069909355.1 or WP_069909847.1 or WP_069909897.1 or WP_069910294.1 or WP_069910856.1 or WP_069911796.1 or WP_069912087.1 or WP_069912335.1 or WP_084646297.1 or WP_084646409.1 or WP_084646426.1 | -
GTP amine hydrolysis (spontaneous) | GTP + H+ + H2O → Ammonium + XTP | cytosol | - | none (spontaneous) | -
Nucleoside triphosphate pyrophosphorylase (xtp) | H2O + XTP → H+ + Diphosphate + Xanthosine 5'-phosphate | cytosol | 3.6.1.66 | WP_069908349.1 | -
Guanylate cyclase | GTP → 3',5'-Cyclic GMP + Diphosphate | cytosol | 4.6.1.2 | WP_069908802.1 | -
3',5'-cyclic-nucleotide phosphodiesterase | 3',5'-Cyclic GMP + H2O → GMP + H+ | cytosol | 3.1.4.35 | WP_069909235.1 | -
Linear diguanylate phosphodiesterase | H2O + 5-Phosphoguanylyl(3->5)guanosine → 2 GMP + H+ | cytosol | - | - | -
Nucleoside-diphosphate kinase (ATP:GDP) | ATP + GDP ⇌ ADP + GTP | cytosol | 2.7.4.6 | WP_069909461.1 | -
Nucleoside-diphosphate kinase (ATP:UDP) | ATP + UDP ⇌ ADP + UTP | cytosol | 2.7.4.6 | WP_069909461.1 | -
Nucleoside triphosphate pyrophosphorylase (utp) | H2O + UTP → H+ + Diphosphate + UMP | cytosol | 3.6.1.8 | WP_069911311.1 | -
Nicotinate-nucleotide adenylyltransferase | ATP + H+ + Nicotinate D-ribonucleotide ⇌ Deamino-NAD+ + Diphosphate | cytosol | 2.7.7.18 | WP_084646048.1 | -
5'-nucleotidase (CMP) | CMP + H2O → Cytidine + Phosphate | cytosol | 3.1.3.91 | WP_069910391.1 or WP_069911995.1 or WP_084646417.1 | -
Cytidine deaminase | Cytidine + H+ + H2O → Ammonium + Uridine | cytosol | 3.5.4.5 | WP_069910885.1 or WP_069911551.1 | -
Cytidine kinase (GTP) | Cytidine + GTP → CMP + GDP + H+ | cytosol | 2.7.1.48 | - | -
5'-nucleotidase (AMP) | AMP + H2O → Adenosine + Phosphate | cytosol | 3.1.3.5 | WP_069910391.1 or WP_084646417.1 | -
Adenosine deaminase | Adenosine + H+ + H2O → Inosine + Ammonium | cytosol | 3.5.4.4 | WP_084646496.1 | -
Adenosine kinase | Adenosine + ATP → ADP + AMP + H+ | cytosol | 2.7.1.74 | WP_069908047.1 or WP_069911338.1 | -
Nucleoside-triphosphatase (GTP) | GTP + H2O → GDP + H+ + Phosphate | cytosol | 3.6.5.6 | WP_069911658.1 | -
Nucleoside triphosphate pyrophosphorylase (gtp) | GTP + H2O → GMP + H+ + Diphosphate | cytosol | 3.6.1.8 | WP_069911311.1 or WP_084646130.1 | -
Nucleoside triphosphate pyrophosphorylase (atp) | ATP + H2O → AMP + H+ + Diphosphate | cytosol | 3.6.1.8 | WP_069911311.1 | -
Ribonucleoside-diphosphate reductase (ADP) | ADP + Reduced thioredoxin → DADP + H2O + Oxidized thioredoxin | cytosol | 1.17.4.1 | WP_055876218.1 or WP_069908900.1 or (WP_069910941.1 and WP_069911973.1) | -
Deoxyadenylate kinase | ATP + DAMP ⇌ ADP + DADP | cytosol | 2.7.4.3 | WP_069911338.1 | -
Nucleoside-diphosphate kinase (ATP:dADP) | ATP + DADP ⇌ ADP + DATP | cytosol | 2.7.4.6 | WP_069909461.1 | -
DATP amine hydrolysis (spontaneous) | DATP + H+ + H2O → DITP + Ammonium | cytosol | - | none (spontaneous) | -
Nucleoside triphosphate pyrophosphorylase (ditp) | DITP + H2O → DIMP + H+ + Diphosphate | cytosol | 3.6.1.66 | WP_069908349.1 | -
5'-nucleotidase (dIMP) | DIMP + H2O → Deoxyinosine + Phosphate | cytosol | - | WP_084646417.1 | -
Nucleoside triphosphate pyrophosphorylase (datp) | DATP + H2O → DAMP + H+ + Diphosphate | cytosol | 3.6.1.19 | WP_069911311.1 | -
5'-nucleotidase (dAMP) | DAMP + H2O → Deoxyadenosine + Phosphate | cytosol | 3.1.3.89 | WP_069910391.1 or WP_084646417.1 | -
Deoxyadenosine deaminase | Deoxyadenosine + H+ + H2O → Deoxyinosine + Ammonium | cytosol | 3.5.4.4 | WP_084646496.1 | -
Ribonucleoside-diphosphate reductase (GDP) | GDP + Reduced thioredoxin → DGDP + H2O + Oxidized thioredoxin | cytosol | 1.17.4.1 | WP_055876218.1 or WP_069908900.1 or (WP_069910941.1 and WP_069911973.1) | -
Deoxyguanylate kinase (dGMP:ATP) | ATP + DGMP ⇌ ADP + DGDP | cytosol | 2.7.4.8 | WP_082528145.1 | -
Nucleoside-diphosphate kinase (ATP:dGDP) | ATP + DGDP ⇌ ADP + DGTP | cytosol | 2.7.4.6 | WP_069909461.1 | -
Nucleoside triphosphate pyrophosphorylase (dgtp) | DGTP + H2O → DGMP + H+ + Diphosphate | cytosol | 3.6.1.19 | WP_069911311.1 or WP_084646130.1 | -
5'-nucleotidase (dGMP) | DGMP + H2O → Deoxyguanosine + Phosphate | cytosol | 3.1.3.89 | WP_069910391.1 or WP_084646417.1 | -
Nucleoside triphosphate tripolyhydrolase | DGTP + H2O → Deoxyguanosine + Inorganic triphosphate | cytosol | 3.1.5.1 | WP_084646418.1 | -
Ribonucleoside-diphosphate reductase (UDP) | Reduced thioredoxin + UDP → DUDP + H2O + Oxidized thioredoxin | cytosol | 1.17.4.1 | WP_055876218.1 or WP_069908900.1 or (WP_069910941.1 and WP_069911973.1) | -

Genes: WP_069910391.1, WP_069912027.1, WP_084646496.1, WP_069908347.1, WP_069908686.1, WP_069911338.1, WP_082528145.1, WP_069908802.1, WP_084645426.1, WP_069908047.1, WP_069912334.1, WP_069912151.1, WP_069908275.1, WP_069911328.1, WP_069910885.1, WP_069911551.1, WP_069911245.1, WP_069908425.1, WP_069909200.1, WP_069909355.1, WP_069909847.1, WP_069909897.1, WP_069910294.1, WP_069910856.1, WP_069911796.1, WP_069912087.1, WP_069912335.1, WP_084646297.1, WP_084646409.1, WP_084646426.1, WP_069911302.1, WP_069912223.1, WP_055875224.1, WP_069909276.1, WP_069911559.1, WP_069910807.1, WP_069912698.1, WP_069909985.1, WP_069911881.1, WP_069907684.1, WP_084645397.1, WP_069907753.1, WP_069907754.1, WP_069907772.1, WP_069909461.1, WP_084646048.1, WP_084646417.1, WP_069911995.1, WP_069911658.1, WP_069911311.1, WP_084646130.1, WP_069908349.1, WP_069909349.1, WP_084646418.1, WP_069907951.1, WP_069909235.1, WP_069910759.1, WP_069910809.1, WP_069908633.1, WP_069911535.1, WP_055876218.1, WP_069908900.1, WP_069910941.1, WP_069911973.1, WP_069911730.1, WP_055881581.1, WP_069909264.1, WP_069910067.1